Organism: Escherichia coli S88. Proteins placed by automatic annotation (unreviewed entries).

Member: molybdopterin synthase (EC 2.8.1.12). Genes: moaE (ECS88_0802, B7MGP3)
  2 [molybdopterin-synthase sulfur-carrier protein]-C-terminal-Gly-aminoethanethioate + cyclic pyranopterin phosphate + H2O = molybdopterin + 2 [molybdopterin-synthase sulfur-carrier protein]-C-terminal Gly-Gly + 2 H(+) [RHEA:26333]
Member: molybdopterin adenylyltransferase (EC 2.7.7.75). Genes: mogA (ECS88_0010, B7M9S2)
  molybdopterin + ATP + H(+) = adenylyl-molybdopterin + diphosphate [RHEA:31331]
Member: molybdopterin molybdotransferase (EC 2.10.1.1). Genes: moeA (ECS88_0844, B7MGT4)
  adenylyl-molybdopterin + molybdate = Mo-molybdopterin + AMP + H(+) [RHEA:35047]
Other members. Genes: moaB (ECS88_0799, B7MGP0), moaD (ECS88_0801, B7MGP2)

Pathway: molybdopterin biosynthesis (cofactor biosynthesis) in Escherichia coli S88.
